One subsystem of EMBL GEMs Zunongwangia atlantica 22II14 10F7, a genome-scale metabolic model of Zunongwangia atlantica 22II14 10F7: 5 reactions and 4 genes.
The model file names no subsystems; reactions are grouped by the subsystem or pathway that their identifiers have in BiGG, VMH, KEGG or MetaCyc, so a group may be only a fragment of its pathway.

1. Arabinose reductase, EC 1.1.1.2, 1.1.1.21
   L-Arabinose + H+ + NADPH <=> NADP+ + L Arabinitol  (cytosol)
   Genes: WP_084842722.1

2. FORAMD, EC 3.5.1.49
   H2O + Formamide => Formate + Ammonium  (cytosol)

3. Alpha N arabinofuranosidase
   3 H2O + Alpha L Arabinan => 3 L-Arabinose  (extracellular space)
   Genes: WP_084842123.1 or WP_084843202.1

4. Methyl cis aconitase
   2-Methylcitrate <=> Methylisocitrate  (cytosol)

5. B phosphoglucomutase, EC 5.4.2.6
   Beta D glucose 6 phosphate <=> Beta D Glucose 1 phosphate  (cytosol)
   Genes: WP_084840211.1

Genes: WP_084842722.1, WP_084842123.1, WP_084843202.1, WP_084840211.1

Subsystem: Carbohydrates and related molecules